Vitamin B6 metabolism - Frateuria edaphi
KEGG pathway fed00750
Organism: Frateuria edaphi (Prokaryotes > Bacteria > other Gammaproteobacteria > Frateuria)
Projected from a reference pathway through KEGG orthologs, so not all of it need apply to this organism.
Class: Metabolism > Metabolism of cofactors and vitamins

Pyridoxal phosphate biosynthesis, erythrose-4P => pyridoxal-P (module M00124, partly present):
(1) D-Erythrose 4-phosphate <=> 4-Phospho-D-erythronate. Reaction R01825. No gene is listed for this step.
(2) 4-Phospho-D-erythronate <=> 2-Oxo-3-hydroxy-4-phosphobutanoate. Reaction R04210. No gene is listed for this step.
(3) 2-Oxo-3-hydroxy-4-phosphobutanoate <=> O-Phospho-4-hydroxy-L-threonine. O-Phospho-4-hydroxy-L-threonine + 2-Oxoglutarate <=> 2-Oxo-3-hydroxy-4-phosphobutanoate + L-Glutamate (R05085, EC 2.6.1.52). Catalysed by phosphoserine aminotransferase: serC (LQ772_06510).
(4) O-Phospho-4-hydroxy-L-threonine => 2-Amino-3-oxo-4-phosphonooxybutyrate. O-Phospho-4-hydroxy-L-threonine + NAD+ <=> 2-Amino-3-oxo-4-phosphonooxybutyrate + NADH + H+ (R05681, EC 1.1.1.262). Catalysed by 4-hydroxythreonine-4-phosphate dehydrogenase: pdxA (LQ772_02150).
(5) 2-Amino-3-oxo-4-phosphonooxybutyrate => 3-Amino-2-oxopropyl phosphate. 2-Amino-3-oxo-4-phosphonooxybutyrate <=> 3-Amino-2-oxopropyl phosphate + CO2 (R07406, EC 1.1.1.262). Catalysed by 4-hydroxythreonine-4-phosphate dehydrogenase: pdxA.
(6) 3-Amino-2-oxopropyl phosphate => Pyridoxine phosphate. 3-Amino-2-oxopropyl phosphate + 1-Deoxy-D-xylulose 5-phosphate <=> Pyridoxine phosphate + Orthophosphate + 2 H2O (R05838, EC 2.6.99.2). Catalysed by pyridoxine 5-phosphate synthase: LQ772_16795.
(7) Pyridoxine phosphate => Pyridoxal phosphate. Pyridoxine phosphate + Oxygen <=> Hydrogen peroxide + Pyridoxal phosphate (R00278, EC 1.4.3.5). Catalysed by pyridoxamine 5'-phosphate oxidase: pdxH (LQ772_04200).

Further reactions:
* O-Phospho-4-hydroxy-L-threonine => 4-Hydroxy-L-threonine. O-Phospho-4-hydroxy-L-threonine + H2O <=> 4-Hydroxy-L-threonine + Orthophosphate (R05086, EC 4.2.3.1). Catalysed by threonine synthase: thrC (LQ772_16185).
* Pyridoxine <=> Pyridoxal. Pyridoxine + NADP+ <=> Pyridoxal + NADPH + H+ (R01708, EC 1.1.1.65). Catalysed by pyridoxine 4-dehydrogenase: LQ772_05205.
* Pyridoxine <=> Pyridoxal. Pyridoxine + Oxygen <=> Pyridoxal + Hydrogen peroxide (R01711, EC 1.4.3.5). Catalysed by pyridoxamine 5'-phosphate oxidase: pdxH.
* Pyridoxamine phosphate => Pyridoxal phosphate. Pyridoxamine phosphate + H2O + Oxygen <=> Pyridoxal phosphate + Ammonia + Hydrogen peroxide (R00277, EC 1.4.3.5). Catalysed by pyridoxamine 5'-phosphate oxidase: pdxH.
* Pyridoxamine <=> Pyridoxal. Pyridoxamine + H2O + Oxygen <=> Pyridoxal + Ammonia + Hydrogen peroxide (R01710, EC 1.4.3.5). Catalysed by pyridoxamine 5'-phosphate oxidase: pdxH.
